L-tryptophan biosynthesis in Thermosphaera aggregans DSM 11486

Class: Amino-acid biosynthesis. Proteins placed by automatic annotation (unreviewed entries).

Sub-pathway: L-tryptophan from chorismate
Step 5 of 5: tryptophan synthase (EC 4.2.1.20). Genes: trpB (Tagg_0252, D5U082)
  (1S,2R)-1-C-(indol-3-yl)glycerol 3-phosphate + L-serine = D-glyceraldehyde 3-phosphate + L-tryptophan + H2O [RHEA:10532]
